# RNA processing > pre-mRNA splicing > spliceosome-associated non-snRNP MOS4-associated complex (MAC) > associated components > component MOS2

Organism: Phyllostachys edulis
Source: MapMan bin assignment (PLAZA 5.0)

Genes assigned to this bin (2):
- PH02Gene23077
- PH02Gene32699

Identifier: 16.2.5.2.8
Parent bin: RNA processing > pre-mRNA splicing > spliceosome-associated non-snRNP MOS4-associated complex (MAC) > associated components
